L-threonine degradation via oxydo-reductase pathway in Maribacter luteus

Class: Amino-acid degradation. Proteins placed by automatic annotation (unreviewed entries).

Sub-pathway: glycine from L-threonine
Step 2 of 2: glycine C-acetyltransferase (EC 2.3.1.29). Genes: kbl (GJ691_02690, A0A6I2MH87)
  glycine + acetyl-CoA = (2S)-2-amino-3-oxobutanoate + CoA [RHEA:20736]
